# MRPL10
Organism: Homo sapiens
Evidence: text mining, prediction, high-throughput screens or automatic expansion of pathway diagrams; not curated as such by hand
Identifier: Q7Z7H8
Protein name: Large ribosomal subunit protein uL10m

Text-mined or predicted regulation:
1. Transcription factors without a cited paper, each regulates transcription of MRPL10: CTCF [ENCODE-proximal, PAZAR, DoRothEA confidence D]; EGR1, ETS1, TFAP2C [PAZAR, DoRothEA confidence D]; ELK4 [ENCODE-proximal]